Organism: Homo sapiens
Modification: phosphorylation
Evidence: text mining, prediction, high-throughput screens or automatic expansion of pathway diagrams; not curated as such by hand; the effect may be indirect

Proteins and sites reported downstream:
1. NR3C1: Ser134 [REACH; PMID 27288728]; Ser211 [REACH; PMID 33235235]
2. PPARG: Ser273 [REACH; PMID 27142691]

Upstream protein: UGCG
Protein name: Ceramide glucosyltransferase